Pathway: Valine, leucine and isoleucine degradation - Pseudoalteromonas luteoviolacea
KEGG pathway plz00280
Organism: Pseudoalteromonas luteoviolacea (Prokaryotes > Bacteria > other Gammaproteobacteria > Pseudoalteromonas)
Derived from the reference map by orthology, which does not show that the pathway is active here.
Class: Metabolism > Amino acid metabolism

## Leucine degradation, leucine => acetoacetate + acetyl-CoA (module M00036, complete in this genome)
Step 1: L-Leucine <=> 4-Methyl-2-oxopentanoate. L-Leucine + 2-Oxoglutarate <=> 4-Methyl-2-oxopentanoate + L-Glutamate (R01090, EC 2.6.1.42). Catalysed by branched-chain amino acid aminotransferase: S4054249_01465.
Step 2: 4-Methyl-2-oxopentanoate + Enzyme N6-(lipoyl)lysine => [Dihydrolipoyllysine-residue (2-methylpropanoyl)transferase] S-(3-methylbutanoyl)dihydrolipoyllysine. 4-Methyl-2-oxopentanoate + Thiamin diphosphate <=> 3-Methyl-1-hydroxybutyl-ThPP + CO2 (R07601, EC 1.2.4.4). Catalysed by 2-oxoisovalerate dehydrogenase E1 component subunit alpha: S4054249_11780; 2-oxoisovalerate dehydrogenase E1 component subunit beta: S4054249_11775. Then: 3-Methyl-1-hydroxybutyl-ThPP + Enzyme N6-(lipoyl)lysine <=> [Dihydrolipoyllysine-residue (2-methylpropanoyl)transferase] S-(3-methylbutanoyl)dihydrolipoyllysine + Thiamin diphosphate (R07602, EC 1.2.4.4). Catalysed by 2-oxoisovalerate dehydrogenase E1 component subunit alpha: S4054249_11780; 2-oxoisovalerate dehydrogenase E1 component subunit beta: S4054249_11775.
Step 3: [Dihydrolipoyllysine-residue (2-methylpropanoyl)transferase] S-(3-methylbutanoyl)dihydrolipoyllysine => 3-Methylbutanoyl-CoA + Enzyme N6-(dihydrolipoyl)lysine. 3-Methylbutanoyl-CoA + Enzyme N6-(dihydrolipoyl)lysine <=> CoA + [Dihydrolipoyllysine-residue (2-methylpropanoyl)transferase] S-(3-methylbutanoyl)dihydrolipoyllysine (R04097, EC 2.3.1.168). Catalysed by 2-oxoisovalerate dehydrogenase E2 component (dihydrolipoyl transacylase): S4054249_11770.
Step 4: Enzyme N6-(dihydrolipoyl)lysine => Enzyme N6-(lipoyl)lysine. Enzyme N6-(dihydrolipoyl)lysine + NAD+ <=> Enzyme N6-(lipoyl)lysine + NADH + H+ (R07618, EC 1.8.1.4). Catalysed by dihydrolipoyl dehydrogenase: S4054249_02430, S4054249_23505.
Step 5: From the product of step 3: 3-Methylbutanoyl-CoA => 3-Methylcrotonyl-CoA. 3-Methylbutanoyl-CoA + FAD <=> 3-Methylcrotonyl-CoA + FADH2 (R04095, EC 1.3.8.4). Catalysed by isovaleryl-CoA dehydrogenase: S4054249_13910.
Step 6: 3-Methylcrotonyl-CoA => 3-Methylglutaconyl-CoA. ATP + 3-Methylcrotonyl-CoA + HCO3- <=> ADP + Orthophosphate + 3-Methylglutaconyl-CoA (R04138, EC 6.4.1.4). Catalysed by 3-methylcrotonyl-CoA carboxylase alpha subunit: S4054249_13925; 3-methylcrotonyl-CoA carboxylase beta subunit: S4054249_13915.
Step 7: 3-Methylglutaconyl-CoA <=> (S)-3-Hydroxy-3-methylglutaryl-CoA. (S)-3-Hydroxy-3-methylglutaryl-CoA <=> 3-Methylglutaconyl-CoA + H2O (R02085, EC 4.2.1.18). Catalysed by methylglutaconyl-CoA hydratase: S4054249_13920.
Step 8: (S)-3-Hydroxy-3-methylglutaryl-CoA => Acetoacetate. (S)-3-Hydroxy-3-methylglutaryl-CoA <=> Acetyl-CoA + Acetoacetate (R01360, EC 4.1.3.4). Catalysed by hydroxymethylglutaryl-CoA lyase: S4054249_13930.

## Further reactions
* L-Leucine <=> 4-Methyl-2-oxopentanoate. L-Leucine + H2O + NAD+ <=> 4-Methyl-2-oxopentanoate + Ammonia + NADH + H+ (R01088, EC 1.4.1.9). Catalysed by leucine dehydrogenase: S4054249_14975.
* 3-Methyl-2-oxobutanoic acid + Thiamin diphosphate => 2-Methyl-1-hydroxypropyl-ThPP. 3-Methyl-2-oxobutanoic acid + Thiamin diphosphate <=> 2-Methyl-1-hydroxypropyl-ThPP + CO2 (R07599, EC 1.2.4.4). Catalysed by 2-oxoisovalerate dehydrogenase E1 component subunit alpha: S4054249_11780; 2-oxoisovalerate dehydrogenase E1 component subunit beta: S4054249_11775.
* 2-Methyl-1-hydroxypropyl-ThPP + Enzyme N6-(lipoyl)lysine <=> [Dihydrolipoyllysine-residue (2-methylpropanoyl)transferase] S-(2-methylpropanoyl)dihydrolipoyllysine + Thiamin diphosphate (R07600, EC 1.2.4.4). Catalysed by 2-oxoisovalerate dehydrogenase E1 component subunit alpha: S4054249_11780; 2-oxoisovalerate dehydrogenase E1 component subunit beta: S4054249_11775.
* (S)-3-Methyl-2-oxopentanoic acid + Thiamin diphosphate => 2-Methyl-1-hydroxybutyl-ThPP. (S)-3-Methyl-2-oxopentanoic acid + Thiamin diphosphate <=> 2-Methyl-1-hydroxybutyl-ThPP + CO2 (R07603, EC 1.2.4.4). Catalysed by 2-oxoisovalerate dehydrogenase E1 component subunit alpha: S4054249_11780; 2-oxoisovalerate dehydrogenase E1 component subunit beta: S4054249_11775.
* Enzyme N6-(lipoyl)lysine + 2-Methyl-1-hydroxybutyl-ThPP => [Dihydrolipoyllysine-residue (2-methylpropanoyl)transferase] S-(2-methylbutanoyl)dihydrolipoyllysine + Thiamin diphosphate. 2-Methyl-1-hydroxybutyl-ThPP + Enzyme N6-(lipoyl)lysine <=> [Dihydrolipoyllysine-residue (2-methylpropanoyl)transferase] S-(2-methylbutanoyl)dihydrolipoyllysine + Thiamin diphosphate (R07604, EC 1.2.4.4). Catalysed by 2-oxoisovalerate dehydrogenase E1 component subunit alpha: S4054249_11780; 2-oxoisovalerate dehydrogenase E1 component subunit beta: S4054249_11775.
* [Dihydrolipoyllysine-residue (2-methylpropanoyl)transferase] S-(2-methylbutanoyl)dihydrolipoyllysine => (S)-2-Methylbutanoyl-CoA + Enzyme N6-(dihydrolipoyl)lysine. (S)-2-Methylbutanoyl-CoA + Enzyme N6-(dihydrolipoyl)lysine <=> CoA + [Dihydrolipoyllysine-residue (2-methylpropanoyl)transferase] S-(2-methylbutanoyl)dihydrolipoyllysine (R03174, EC 2.3.1.168). Catalysed by 2-oxoisovalerate dehydrogenase E2 component (dihydrolipoyl transacylase): S4054249_11770.
* 2-Methylbut-2-enoyl-CoA => (2S,3S)-3-Hydroxy-2-methylbutanoyl-CoA. (2S,3S)-3-Hydroxy-2-methylbutanoyl-CoA <=> 2-Methylbut-2-enoyl-CoA + H2O (R04204, EC 4.2.1.17). Catalysed by 3-hydroxyacyl-CoA dehydrogenase / enoyl-CoA hydratase / 3-hydroxybutyryl-CoA epimerase: fadJ (S4054249_08835); 3-hydroxyacyl-CoA dehydrogenase / enoyl-CoA hydratase / 3-hydroxybutyryl-CoA epimerase / enoyl-CoA isomerase: fadB (S4054249_00050).
* (2S,3S)-3-Hydroxy-2-methylbutanoyl-CoA <=> 2-Methylacetoacetyl-CoA. (2S,3S)-3-Hydroxy-2-methylbutanoyl-CoA + NAD+ <=> 2-Methylacetoacetyl-CoA + NADH + H+ (R04203, EC 1.1.1.35). Catalysed by 3-hydroxyacyl-CoA dehydrogenase / enoyl-CoA hydratase / 3-hydroxybutyryl-CoA epimerase: fadJ; 3-hydroxyacyl-CoA dehydrogenase / enoyl-CoA hydratase / 3-hydroxybutyryl-CoA epimerase / enoyl-CoA isomerase: fadB.
* 2-Methylacetoacetyl-CoA => Propanoyl-CoA + Acetyl-CoA. Propanoyl-CoA + Acetyl-CoA <=> CoA + 2-Methylacetoacetyl-CoA (R00927, EC 2.3.1.16). Catalysed by acetyl-CoA acyltransferase: fadA (S4054249_00045), S4054249_08830.
* Acetyl-CoA <=> Acetoacetyl-CoA. 2 Acetyl-CoA <=> CoA + Acetoacetyl-CoA (R00238, EC 2.3.1.16, 2.3.1.9). Catalysed by acetyl-CoA C-acetyltransferase: S4054249_13900; acetyl-CoA acyltransferase: fadA, S4054249_08830.
* [Dihydrolipoyllysine-residue (2-methylpropanoyl)transferase] S-(2-methylpropanoyl)dihydrolipoyllysine => 2-Methylpropanoyl-CoA + Enzyme N6-(dihydrolipoyl)lysine. 2-Methylpropanoyl-CoA + Enzyme N6-(dihydrolipoyl)lysine <=> CoA + [Dihydrolipoyllysine-residue (2-methylpropanoyl)transferase] S-(2-methylpropanoyl)dihydrolipoyllysine (R02662, EC 2.3.1.168). Catalysed by 2-oxoisovalerate dehydrogenase E2 component (dihydrolipoyl transacylase): S4054249_11770.
* 2-Methylprop-2-enoyl-CoA => (S)-3-Hydroxyisobutyryl-CoA. 2-Methylprop-2-enoyl-CoA + H2O <=> (S)-3-Hydroxyisobutyryl-CoA (R04224, EC 4.2.1.17). Catalysed by 3-hydroxyacyl-CoA dehydrogenase / enoyl-CoA hydratase / 3-hydroxybutyryl-CoA epimerase: fadJ; 3-hydroxyacyl-CoA dehydrogenase / enoyl-CoA hydratase / 3-hydroxybutyryl-CoA epimerase / enoyl-CoA isomerase: fadB.
* (S)-3-Hydroxyisobutyrate <=> (S)-Methylmalonate semialdehyde. (S)-3-Hydroxyisobutyrate + NAD+ <=> (S)-Methylmalonate semialdehyde + NADH + H+ (R05066, EC 1.1.1.31). Catalysed by 3-hydroxyisobutyrate dehydrogenase: S4054249_13875.
* 3-Methylcrotonyl-CoA <=> 3-Hydroxyisovaleryl-CoA. 3-Hydroxyisovaleryl-CoA <=> 3-Methylcrotonyl-CoA + H2O (R04137, EC 4.2.1.17). Catalysed by 3-hydroxyacyl-CoA dehydrogenase / enoyl-CoA hydratase / 3-hydroxybutyryl-CoA epimerase: fadJ; 3-hydroxyacyl-CoA dehydrogenase / enoyl-CoA hydratase / 3-hydroxybutyryl-CoA epimerase / enoyl-CoA isomerase: fadB.
* Acetoacetate <=> Acetoacetyl-CoA. Succinyl-CoA + Acetoacetate <=> Succinate + Acetoacetyl-CoA (R00410, EC 2.8.3.5). Catalysed by 3-oxoacid CoA-transferase subunit A: S4054249_13935; 3-oxoacid CoA-transferase subunit B: S4054249_13940.
* L-Valine <=> 3-Methyl-2-oxobutanoic acid. L-Valine + 2-Oxoglutarate <=> 3-Methyl-2-oxobutanoic acid + L-Glutamate (R01214, EC 2.6.1.42). Catalysed by branched-chain amino acid aminotransferase: S4054249_01465.
* L-Valine <=> 3-Methyl-2-oxobutanoic acid. L-Valine + H2O + NAD+ <=> 3-Methyl-2-oxobutanoic acid + Ammonia + NADH + H+ (R01434, EC 1.4.1.9). Catalysed by leucine dehydrogenase: S4054249_14975.
* 2-Methyl-3-oxopropanoate => Propanoyl-CoA. 2-Methyl-3-oxopropanoate + CoA + NAD+ <=> Propanoyl-CoA + CO2 + NADH + H+ (R00922, EC 1.2.1.27). Catalysed by malonate-semialdehyde dehydrogenase (acetylating) / methylmalonate-semialdehyde dehydrogenase: S4054249_13895.
* L-Isoleucine <=> (S)-3-Methyl-2-oxopentanoic acid. L-Isoleucine + 2-Oxoglutarate <=> (S)-3-Methyl-2-oxopentanoic acid + L-Glutamate (R02199, EC 2.6.1.42). Catalysed by branched-chain amino acid aminotransferase: S4054249_01465.

## Modules complete in this genome
* Leucine degradation, leucine => acetoacetate + acetyl-CoA (M00036)
